Pentose and glucuronate interconversion in Paenibacillus albus

Class: Carbohydrate metabolism. Proteins placed by automatic annotation (unreviewed entries).

Member: mannonate dehydratase (EC 4.2.1.8). Genes: uxuA (EJC50_28605, A0A3Q8XAP3), uxuA (EJC50_08450, A0A3S9A1Z3), EJC50_16490 (A0A3S9A5S8)
  D-mannonate = 2-dehydro-3-deoxy-D-gluconate + H2O [RHEA:20097]
Member: glucuronate isomerase (EC 5.3.1.12). Genes: uxaC (EJC50_28985, A0A3Q8X8Z5)
  aldehydo-D-galacturonate = keto-D-tagaturonate [RHEA:27702]
  D-glucuronate = D-fructuronate [RHEA:13049]
